# Streptomycin biosynthesis - Phenylobacterium parvum
KEGG pathway phb00521
Organism: Phenylobacterium parvum (Prokaryotes > Bacteria > Alphaproteobacteria > Phenylobacterium)
Derived from the reference map by orthology, which does not show that the pathway is active here.
Only part of this genome's gene assignments is listed here.
Class: Metabolism > Biosynthesis of other secondary metabolites

dTDP-L-Rha biosynthesis, Glc-1P => dTDP-L-Rha (module M00793, complete in this genome):
Step 1: D-Glucose 1-phosphate => dTDP-glucose. dTTP + D-Glucose 1-phosphate <=> Diphosphate + dTDP-glucose (R02328, EC 2.7.7.24). Catalysed by glucose-1-phosphate thymidylyltransferase: rfbA (HYN04_00250).
Step 2: dTDP-glucose => dTDP-4-oxo-6-deoxy-D-glucose. dTDP-glucose <=> dTDP-4-oxo-6-deoxy-D-glucose + H2O (R06513, EC 4.2.1.46). Catalysed by dTDP-glucose 4,6-dehydratase: rfbB (HYN04_10170).
Step 3: dTDP-4-oxo-6-deoxy-D-glucose => dTDP-4-dehydro-beta-L-rhamnose. Reaction R06514.
Step 4: dTDP-4-dehydro-beta-L-rhamnose => dTDP-L-rhamnose. dTDP-L-rhamnose + NADP+ <=> dTDP-4-dehydro-beta-L-rhamnose + NADPH + H+ (R02777, EC 1.1.1.133). Catalysed by dTDP-4-dehydrorhamnose reductase: rfbD (HYN04_00255).

Further reactions:
* D-Glucose => D-Glucose 6-phosphate. ATP + D-Glucose <=> ADP + D-Glucose 6-phosphate (R00299, EC 2.7.1.2). Catalysed by glucokinase: glk (HYN04_10805).

Modules complete in this genome:
* dTDP-L-Rha biosynthesis, Glc-1P => dTDP-L-Rha (M00793)
